A KEGG organism pathway
Organism: Acidipropionibacterium acidipropionici ATCC 4875 (Prokaryotes > Bacteria > Actinomycetota > Acidipropionibacterium)
The steps and any description are KEGG's general ones. This genome's genes are matched to them by orthology.

Interactions and regulation (reference wiring, genes placed by orthology):
* PACID_19090 [iscS] activates PACID_04950 [TST].
* PACID_02760 [moaD] binds PACID_01900 [moeZR].
* PACID_02760 [moaD] activates moaE.
* PACID_19090 [iscS] activates PACID_01900 [moeZR].

Genes:
* PACID_19090: Aminotransferase, class V [K04487; EC 2.8.1.7]
* PACID_04950: 3-mercaptopyruvate sulfurtransferase [K01011; EC 2.8.1.1, 2.8.1.2]
* mnmA (PACID_19080): tRNA-specific 2-thiouridylase mnmA [K00566; EC 2.8.1.13]
* moaE (PACID_02770): Molybdopterin converting factor, subunit 2 [K03635; EC 2.8.1.12]
* moaA (PACID_02750): Molybdenum cofactor biosynthesis protein A [K03639; EC 4.1.99.22]
* PACID_02760: MoaD domain-containing protein [K03636]
* PACID_01900: putative molybdopterin synthase sulfurylase MoeB [K21147; EC 2.7.7.80, 2.7.7.-, 2.8.1.11, 2.8.1.-]
* moaC (PACID_02790): Molybdenum cofactor biosynthesis protein C [K03637; EC 4.6.1.17]
* thiS (PACID_01880): Thiamine biosynthesis protein ThiS [K03154]

The pathway described above: Sulfur relay system - Acidipropionibacterium acidipropionici ATCC 4875
KEGG pathway pbo04122
Class: Genetic Information Processing > Folding, sorting and degradation
